Pathway: Flagellar assembly - Thermodesulfobacterium geofontis
KEGG pathway top02040
Organism: Thermodesulfobacterium geofontis (Prokaryotes > Bacteria > Thermodesulfobacteriota > Thermodesulfobacterium)
Derived from the reference map by orthology, which does not show that the pathway is active here.
Class: Cellular Processes > Cell motility

[Genes]
- TOPB45_0059: Flagellar hook-basal body complex protein fliE [K02408]
- TOPB45_0060: flagellar M-ring protein FliF [K02409]
- TOPB45_0061: flagellar motor switch protein FliG [K02410]
- TOPB45_0062: Flagellar assembly protein FliH/Type III secretion system HrpE [K02411]
- TOPB45_0063: ATPase, FliI/YscN family [K02412; EC 7.4.2.8]
- TOPB45_0064: hypothetical protein [K02413]
- TOPB45_0089: hypothetical protein [K02414]
- TOPB45_1337: flagellar basal body-associated protein FliL [K02415]
- TOPB45_1336: flagellar motor switch protein FliM [K02416]
- TOPB45_1335: flagellar motor switch protein FliN [K02417]
- TOPB45_1334: hypothetical protein [K02418]
- TOPB45_1333: flagellar biosynthetic protein FliP [K02419]
- TOPB45_1332: flagellar biosynthetic protein FliQ [K02420]
- TOPB45_1331: type III secretion system inner membrane R protein [K02421]
- TOPB45_1329: flagellar biosynthesis protein FlhA [K02400]
- TOPB45_1330: flagellar biosynthetic protein FlhB [K02401]
- TOPB45_1570: flagella basal body P-ring formation protein FlgA [K02386]
- TOPB45_0057: flagellar basal-body rod protein FlgB [K02387]
- TOPB45_0058: flagellar basal-body rod protein FlgC [K02388]
- TOPB45_0088: flagellar hook capping protein [K02389]
- TOPB45_0086: flagellar hook-basal body protein [K02390]
- TOPB45_0087: flagellar hook-basal body protein [K02390]
- TOPB45_1572: flagellar basal-body rod protein FlgF [K02391]
- TOPB45_1571: flagellar basal-body rod protein FlgG [K02392]
- TOPB45_1569: Flagellar L-ring protein [K02393]
- TOPB45_1568: Flagellar P-ring protein [K02394]
- TOPB45_1567: hypothetical protein [K02395]
- TOPB45_1565: flagellar hook-associated protein FlgK [K02396]
- TOPB45_1564: flagellar hook-associated protein 3 [K02397]
- TOPB45_1345: flagellin domain protein [K02406]
- TOPB45_1630: flagellar hook-associated 2 domain-containing protein [K02407]
- TOPB45_1629: flagellar protein FliS [K02422]
- TOPB45_1538: flagellar motor stator protein MotA [K02556]
- TOPB45_1539: OmpA/MotB domain protein [K02557]
- TOPB45_0299: flagellar biosynthesis anti-sigma factor protein FlgM [K02398]
- TOPB45_0797: RNA polymerase, sigma 70 subunit, RpoD subfamily [K03086]
- TOPB45_1032: RNA polymerase, sigma 70 subunit, RpoD subfamily [K03086]
- TOPB45_1390: RNA polymerase, sigma 54 subunit, RpoN [K03092]
- TOPB45_1326: RNA polymerase, sigma 28 subunit, FliA/WhiG [K02405]
